A KEGG organism pathway
Organism: Brevundimonas diminuta (Prokaryotes > Bacteria > Alphaproteobacteria > Brevundimonas)
The steps and any description are KEGG's general ones. This genome's genes are matched to them by orthology.

## Reaction sequence 1
1. L-Serine => O-Acetyl-L-serine. L-Serine + Acetyl-CoA <=> O-Acetyl-L-serine + CoA (R00586, EC 2.3.1.30). Catalysed by serine O-acetyltransferase: cysE (EQG53_09555).
2. O-Acetyl-L-serine + Hydrogen sulfide => L-Cysteine. O-Acetyl-L-serine + Hydrogen sulfide <=> L-Cysteine + Acetate (R00897, EC 2.5.1.47). Catalysed by cysteine synthase: EQG53_11740, cysK (EQG53_07805).

## Reaction sequence 2 (genes listed for only part of it)
1. S,S-Dimethyl-beta-propiothetin => 3-(Methylthio)propanoate. Reaction R10333. No gene is listed for this step.
2. 3-(Methylthio)propanoate => 3-(Methylthio)propanoyl-CoA. ATP + 3-(Methylthio)propanoate + CoA <=> AMP + Diphosphate + 3-(Methylthio)propanoyl-CoA (R10820, EC 6.2.1.44). Catalysed by 3-(methylthio)propionyl---CoA ligase: EQG53_11240.
3. 3-(Methylthio)propanoyl-CoA => 3-(Methylthio)acryloyl-CoA. 3-(Methylthio)propanoyl-CoA + Acceptor <=> 3-(Methylthio)acryloyl-CoA + Reduced acceptor (R11130, EC 1.3.99.41). Catalysed by 3-(methylsulfanyl)propanoyl-CoA dehydrogenase: EQG53_11310, EQG53_06565.
4. 3-(Methylthio)acryloyl-CoA => Methanethiol + Acetaldehyde. Reaction R10936. No gene is listed for this step.

## Further reactions
* Thiosulfate => Sulfate. Thiosulfate + 5 H2O + 8 Ferricytochrome c <=> 2 Sulfate + 8 Ferrocytochrome c + 10 H+ (R10151). Catalysed by L-cysteine S-thiosulfotransferase: EQG53_08310; S-sulfosulfanyl-L-cysteine sulfohydrolase: EQG53_01165.
* 3'-Phosphoadenylyl sulfate => Adenylyl sulfate. 3'-Phosphoadenylyl sulfate + H2O <=> Adenylyl sulfate + Orthophosphate (R00508, EC 3.1.3.7). Catalysed by 3'(2'), 5'-bisphosphate nucleotidase: cysQ (EQG53_04750).
* O-Succinyl-L-homoserine + Hydrogen sulfide => Succinate + L-Homocysteine. O-Succinyl-L-homoserine + Hydrogen sulfide <=> L-Homocysteine + Succinate (R01288, EC 2.5.1.48). Catalysed by cystathionine gamma-synthase: metB (EQG53_07010).
* Hydrogen sulfide => Polysulfide. n Hydrogen sulfide + n Quinone <=> Polysulfide + n Hydroquinone (R10152, EC 1.8.5.4). Catalysed by sulfide:quinone oxidoreductase: EQG53_01095, EQG53_07225, EQG53_06235.
* Thiosulfate => Sulfite. Thiosulfate + Cyanide ion <=> Sulfite + Thiocyanate (R01931, EC 2.8.1.1). Catalysed by thiosulfate/3-mercaptopyruvate sulfurtransferase: sseA (EQG53_13865).
* L-Homoserine => O-Succinyl-L-homoserine. Succinyl-CoA + L-Homoserine <=> CoA + O-Succinyl-L-homoserine (R01777, EC 2.3.1.46). Catalysed by homoserine O-acetyltransferase/O-succinyltransferase: EQG53_07015.

The pathway described above: Sulfur metabolism - Brevundimonas diminuta
KEGG pathway bdm00920
Class: Metabolism > Energy metabolism

## Modules complete in this genome
* Cysteine biosynthesis, serine => cysteine (M00021)
